Spry regulation of FGF signaling

Organism: Xenopus tropicalis
Source: Reactome R-XTR-1295596

Inferred computationally, by protein orthology, from the curated human pathway; names of forms and residue numbers follow that pathway's proteins.

References, PMID: 9458049, 19570949, 16893902, 19690147

Part of: Negative regulation of FGFR1 signaling; Negative regulation of FGFR2 signaling; Negative regulation of FGFR3 signaling; Negative regulation of FGFR4 signaling

Steps in order:

Step 1: PPA2A dephosphorylates SPRY2
Reaction: PPA2A (A:C):S112/S115 p-SPRY2 -> PPA2A(A:C):SPRY2 + 2 Pi
Compartment: cytosol
Catalyst: PPA2A (A:C):S112/S115 p-SPRY2, protein serine/threonine phosphatase activity (EC 3.1.3.16)
Where:
  PPA2A (A:C):S112/S115 p-SPRY2 = complex of phospho-spry2 {O-phospho-L-serine at 112, O-phospho-L-serine at 115}, PP2A (A:C)
  PP2A (A:C) = complex of PP2A (Calpha/Cbeta), ppp2r1a
  PP2A (Calpha/Cbeta) = any of PPP2CA, PPP2CB
  PPA2A(A:C):SPRY2 = complex of SPRY2, PP2A (A:C)
References, PMID: 17255109
Next: step 2

Step 2: SPRY2 translocates to the plasma membrane
Reaction: PPA2A(A:C):SPRY2 [cytosol] -> PP2A(A:C):SPRY2 [plasma membrane]
Where:
  PP2A(A:C):SPRY2 = complex of SPRY2, PP2A (A:C)
References, PMID: 11279012, 10887178, 11238463, 12391162
Next: step 3, step 6

Step 3: SRC phosphorylates SPRY2 on Y55 and Y227
Reaction: PP2A(A:C):SPRY2 [plasma membrane] + 2 ATP [cytosol] -> 2 ADP [cytosol] + PP2A(A:C):Y55/Y227-pSPRY2 [plasma membrane]
Catalyst: SRC-1 [plasma membrane], protein tyrosine kinase activity (active unit: SRC-1) (EC 2.7.10.2)
Negative regulators: PP2A(A:C):S112/S121-pSPRY2 [plasma membrane]
Where:
  PP2A(A:C):Y55/Y227-pSPRY2 = complex of phospho-spry2 {O4'-phospho-L-tyrosine at 55, O4'-phospho-L-tyrosine at 227}, PP2A (A:C)
  PP2A(A:C):S112/S121-pSPRY2 = complex of phospho-spry2 {O-phospho-L-serine at 112, O-phospho-L-serine at 121}, PP2A (A:C)
References, PMID: 15564375, 12815057, 16479008, 15637081
Next: step 4

Step 4: SPRY2 binds GRB2
Reaction: PP2A(A:C):Y55/Y227-pSPRY2 [plasma membrane] + GRB2-1 [cytosol] -> PPA2A (A:C):Y55/Y227 p-SPRY2:GRB2 [plasma membrane]
Where:
  PPA2A (A:C):Y55/Y227 p-SPRY2:GRB2 = complex of PP2A(A:C):Y55/Y227-pSPRY2, GRB2-1
References, PMID: 16893902, 15637081
Next: step 5

Step 5: PPTN11 dephosphorylates SPRY2
Reaction: PPA2A (A:C):Y55/Y227 p-SPRY2:GRB2 [plasma membrane] -> PP2A(A:C):Y55/Y227-pSPRY2 [plasma membrane] + GRB2-1 [cytosol]
Catalyst: PTPN11 [cytosol], protein tyrosine phosphatase activity (EC 3.1.3.48)
References, PMID: 15031289, 17993263

Step 6: SPRY2 is phosphorylated by phosphorylated MNK1
Reaction: PP2A(A:C):SPRY2 [plasma membrane] + 2 ATP [cytosol] -> 2 ADP [cytosol] + PP2A(A:C):S112/S121-pSPRY2 [plasma membrane]
Catalyst: p-T250,T255,T385,S437-MKNK1 (mknk1) [cytosol], protein serine/threonine kinase activity (EC 2.7.11.-)
Where:
  p-T250,T255,T385,S437-MKNK1 (mknk1): with O-phospho-L-threonine at 250, O-phospho-L-threonine at 255, O-phospho-L-threonine at 385, O-phospho-L-serine at 437
References, PMID: 16479008, 19690147

Participating genes (8): grb2, mknk1, ppp2ca, ppp2cb, ppp2r1a, ptpn11, spry2, src